Pyrroloquinoline quinone biosynthesis in Pantoea rodasii

Class: Cofactor biosynthesis. Proteins placed by automatic annotation (unreviewed entries).

Member: pyrroloquinoline-quinone synthase (EC 1.3.3.11). Genes: pqqC (PRCB_01740, A0A2M9WIS6)
  6-(2-amino-2-carboxyethyl)-7,8-dioxo-1,2,3,4,7,8-hexahydroquinoline-2,4-dicarboxylate + 3 O2 = pyrroloquinoline quinone + 2 H2O2 + 2 H2O + H(+) [RHEA:10692]
Member: PqqA peptide cyclase (EC 1.21.98.4). Genes: pqqE (PRCB_01750, A0A2M9WIN2)
  [PQQ precursor protein] + S-adenosyl-L-methionine = E-Y cross-linked-[PQQ precursor protein] + 5'-deoxyadenosine + L-methionine + H(+) [RHEA:56836]
Other members. Genes: pqqF (PRCB_01755, A0A2M9WIL6), pqqD (PRCB_01745, A0A2M9WIM1), pqqB (PRCB_01735, A0A2M9WIW9), pqqA (PRCB_01730, A0A2M9WJ63)
